NAD Biosynthesis in Saccharomyces cerevisiae S288C
Subsystem of iTO977_v1.00_raven (YeastsModels), a genome-scale metabolic model of Saccharomyces cerevisiae S288C. It holds 6 reactions.

reaction | equation | compartment | EC | gene rule | PMID
r1049: purine-nucleoside phosphorylase | alpha-D-ribose 1-phosphate + nicotinamide → N-Ribosylnicotinamide + phosphate | cytoplasm | - | - | -
r1145: ribosylnicotinamide kinase | ATP + N-Ribosylnicotinamide → ADP + nicotinamide mononucleotide | cytoplasm | - | - | -
r938: nicotinamide-nucleotide adenylyltransferase | ATP + nicotinamide mononucleotide → NAD(+) + diphosphate | cytoplasm | - | - | -
r1631: nicotinate-nucleotide adenylyltransferase | ATP + nicotinate D-ribonucleotide → Deamino-NAD+ + diphosphate | cytoplasm | - | - | -
r898: NAD diphosphatase, peroxisomal | NAD(+) → AMP + nicotinamide mononucleotide | peroxisome | - | - | -
r949: Nicotinamide N-methyltransferase | S-adenosyl-L-methionine + nicotinamide → 1-Methylnicotinamide + S-adenosyl-L-homocysteine | cytoplasm | - | - | -